# Jcr4S02624.40 targets

Organism: Jatropha curcas
Source: PlantRegMap
Method: promoter scan with the factor's binding motif, no further support

Genes with the motif in their promoter (296):
Jcr4S00035.150, Jcr4S00049.320, Jcr4S00050.70, Jcr4S00060.10, Jcr4S00066.150, Jcr4S00067.140, Jcr4S00074.60, Jcr4S00097.60, Jcr4S00104.30, Jcr4S00110.80, Jcr4S00122.190, Jcr4S00128.150, Jcr4S00128.50, Jcr4S00137.50, Jcr4S00141.170, Jcr4S00156.110, Jcr4S00156.80, Jcr4S00170.90, Jcr4S00177.110, Jcr4S00219.60, Jcr4S00230.40, Jcr4S00232.80, Jcr4S00233.100, Jcr4S00241.140, Jcr4S00261.40,
Jcr4S00271.30, Jcr4S00275.40, Jcr4S00285.10, Jcr4S00335.40, Jcr4S00348.70, Jcr4S00352.110, Jcr4S00356.40, Jcr4S00362.30, Jcr4S00379.40, Jcr4S00380.50, Jcr4S00381.100, Jcr4S00385.80, Jcr4S00390.30, Jcr4S00393.10, Jcr4S00395.100, Jcr4S00442.10, Jcr4S00444.20, Jcr4S00452.30, Jcr4S00464.90, Jcr4S00487.10, Jcr4S00510.80, Jcr4S00536.50, Jcr4S00540.50, Jcr4S00575.20, Jcr4S00585.10,
Jcr4S00605.90, Jcr4S00610.100, Jcr4S00622.60, Jcr4S00629.120, Jcr4S00629.20, Jcr4S00636.40, Jcr4S00647.20, Jcr4S00661.110, Jcr4S00680.100, Jcr4S00680.120, Jcr4S00704.80, Jcr4S00745.10, Jcr4S00777.30, Jcr4S00788.80, Jcr4S00788.90, Jcr4S00798.40, Jcr4S00846.40, Jcr4S00849.10, Jcr4S00893.60, Jcr4S00898.70, Jcr4S00916.10, Jcr4S00921.20, Jcr4S01087.10, Jcr4S01106.30, Jcr4S01106.70,
Jcr4S01138.30, Jcr4S01181.40, Jcr4S01202.100, Jcr4S01276.80, Jcr4S01293.20, Jcr4S01314.80, Jcr4S01404.90, Jcr4S01444.80, Jcr4S01518.40, Jcr4S01535.10, Jcr4S01590.80, Jcr4S01591.50, Jcr4S01630.30, Jcr4S01630.40, Jcr4S01656.10, Jcr4S01673.40, Jcr4S01690.20, Jcr4S01698.20, Jcr4S01701.30, Jcr4S01726.30, Jcr4S01733.10, Jcr4S01747.90, Jcr4S01781.100, Jcr4S01819.10, Jcr4S01820.40,
Jcr4S01905.60, Jcr4S01932.50, Jcr4S01985.70, Jcr4S01986.30, Jcr4S01993.10, Jcr4S01995.20, Jcr4S02069.10, Jcr4S02103.50, Jcr4S02123.40, Jcr4S02148.30, Jcr4S02206.50, Jcr4S02210.10, Jcr4S02212.60, Jcr4S02222.30, Jcr4S02298.20, Jcr4S02330.30, Jcr4S02361.40, Jcr4S02408.30, Jcr4S02525.50, Jcr4S02562.10, Jcr4S02570.30, Jcr4S02598.10, Jcr4S02632.30, Jcr4S02642.10, Jcr4S02649.30,
Jcr4S02652.40, Jcr4S02756.10, Jcr4S02777.50, Jcr4S02881.30, Jcr4S02926.50, Jcr4S03009.20, Jcr4S03016.20, Jcr4S03046.30, Jcr4S03072.20, Jcr4S03103.20, Jcr4S03193.60, Jcr4S03233.20, Jcr4S03233.30, Jcr4S03335.60, Jcr4S03344.10, Jcr4S03464.20, Jcr4S03494.10, Jcr4S03665.80, Jcr4S03720.30, Jcr4S03745.10, Jcr4S03781.10, Jcr4S03794.10, Jcr4S03892.20, Jcr4S03897.10, Jcr4S03960.30,
Jcr4S04038.20, Jcr4S04085.30, Jcr4S04220.20, Jcr4S04308.20, Jcr4S04347.50, Jcr4S04362.20, Jcr4S04499.10, Jcr4S04709.20, Jcr4S04736.30, Jcr4S04767.10, Jcr4S04852.40, Jcr4S04899.10, Jcr4S04920.20, Jcr4S05011.30, Jcr4S05130.30, Jcr4S05156.20, Jcr4S05382.30, Jcr4S05401.10, Jcr4S05438.20, Jcr4S05450.40, Jcr4S05517.40, Jcr4S05595.30, Jcr4S05668.20, Jcr4S05693.60, Jcr4S05789.80,
Jcr4S05933.10, Jcr4S06059.10, Jcr4S06072.20, Jcr4S06090.40, Jcr4S06097.30, Jcr4S06118.10, Jcr4S06234.30, Jcr4S06246.10, Jcr4S06325.20, Jcr4S06369.10, Jcr4S06626.10, Jcr4S06738.10, Jcr4S06785.20, Jcr4S06788.60, Jcr4S06900.20, Jcr4S07104.10, Jcr4S07151.10, Jcr4S07357.20, Jcr4S07558.20, Jcr4S07713.10, Jcr4S07951.10, Jcr4S08058.30, Jcr4S08306.20, Jcr4S08475.10, Jcr4S08484.40,
Jcr4S08485.10, Jcr4S08592.20, Jcr4S08774.10, Jcr4S08989.20, Jcr4S09138.20, Jcr4S09259.10, Jcr4S09264.30, Jcr4S09389.20, Jcr4S09408.40, Jcr4S09585.10, Jcr4S09684.10, Jcr4S09750.10, Jcr4S09790.20, Jcr4S09816.10, Jcr4S10075.30, Jcr4S10245.10, Jcr4S10286.10, Jcr4S10422.10, Jcr4S10542.10, Jcr4S10693.10, Jcr4S10762.30, Jcr4S10800.20, Jcr4S11028.10, Jcr4S11028.30, Jcr4S11055.40,
Jcr4S11165.20, Jcr4S11285.10, Jcr4S11497.30, Jcr4S12200.40, Jcr4S12847.20, Jcr4S12872.20, Jcr4S12907.10, Jcr4S13297.10, Jcr4S13321.20, Jcr4S13335.10, Jcr4S13673.10, Jcr4S13758.10, Jcr4S14221.10, Jcr4S14334.10, Jcr4S14535.10, Jcr4S15502.10, Jcr4S15919.20, Jcr4S16068.10, Jcr4S16462.10, Jcr4S17134.10, Jcr4S17244.30, Jcr4S18731.10, Jcr4S18948.10, Jcr4S19115.10, Jcr4S19207.10,
Jcr4S19369.10, Jcr4S19794.10, Jcr4S20002.10, Jcr4S20027.20, Jcr4S20396.10, Jcr4S20442.20, Jcr4S20684.10, Jcr4S20769.10, Jcr4S20851.10, Jcr4S21103.10, Jcr4S21208.10, Jcr4S21265.10, Jcr4S21291.10, Jcr4S22775.10, Jcr4S23213.10, Jcr4S23738.10, Jcr4S25937.10, Jcr4S26235.10, Jcr4S26326.10, Jcr4S26365.10, Jcr4S26597.10, Jcr4S26749.10, Jcr4S26888.10, Jcr4S26939.20, Jcr4S27049.10,
Jcr4S27313.10, Jcr4S27431.20, Jcr4S28549.10, Jcr4U29203.10, Jcr4U29380.10, Jcr4U29399.30, Jcr4U29837.10, Jcr4U29911.10, Jcr4U29914.20, Jcr4U30353.10, Jcr4U30729.10, Jcr4U30906.10, Jcr4U30958.10, Jcr4U31026.10, Jcr4U31227.10, Jcr4U33347.10, Jcr4U34934.10, Jcr4U36319.10, Jcr4U38209.10, Jcr4U38558.10, Jcr4U39013.10
